Organism: Stieleria maiorica. Proteins placed by automatic annotation (unreviewed entries).

Sub-pathway: UDP from UMP (UMPK route)
Step 1 of 1: UMP kinase (EC 2.7.4.22). Genes: pyrH (Mal15_11340, A0A5B9M7C1)
  UMP + ATP = UDP + ADP [RHEA:24400]

Sub-pathway: CTP from UDP
Step 2 of 2: CTP synthase (glutamine hydrolyzing) (EC 6.3.4.2). Genes: pyrG (Mal15_61360, A0A5B9ML59)
  UTP + L-glutamine + ATP + H2O = CTP + L-glutamate + ADP + phosphate + 2 H(+) [RHEA:26426]
  UTP + NH4(+) + ATP = CTP + ADP + phosphate + 2 H(+) [RHEA:16597]
  L-glutamine + H2O = L-glutamate + NH4(+) [RHEA:15889]

Pathway: CTP biosynthesis via de novo pathway (pyrimidine metabolism) in Stieleria maiorica.
